# Glycosaminoglycan biosynthesis - chondroitin sulfate / dermatan sulfate - Hermetia illucens (black soldier fly)
KEGG pathway his00532
Organism: Hermetia illucens (black soldier fly) (Eukaryotes > Animals > Insects > Diptera)
Genes are placed on KEGG's reference pathway by orthology. The organism may not use every step.
Class: Metabolism > Glycan biosynthesis and metabolism

Glycosaminoglycan biosynthesis, linkage tetrasaccharide (module M00057, complete in this genome):
1) [Protein]-L-serine => (Xyl)1 (Ser)1. UDP-D-xylose + [Protein]-L-serine <=> UDP + G00154 (R05925, EC 2.4.2.26). Catalysed by protein xylosyltransferase: oxt (119648159), 119650201.
2) (Xyl)1 (Ser)1 => (Gal)1 (Xyl)1 (Ser)1. UDP-D-galactose + G00154 <=> UDP + G00155 (R05926, EC 2.4.1.133). Catalysed by xylosylprotein 4-beta-galactosyltransferase: beta4GalT7 (119652687).
3) (Gal)1 (Xyl)1 (Ser)1 => (Gal)2 (Xyl)1 (Ser)1. UDP-D-galactose + G00155 <=> UDP + G00156 (R05927, EC 2.4.1.134). Catalysed by galactosylxylosylprotein 3-beta-galactosyltransferase: beta3GalTII (119653093).
4) (Gal)2 (Xyl)1 (Ser)1 => (Gal)2 (GlcA)1 (Xyl)1 (Ser)1. UDP-D-glucuronate + G00156 <=> UDP + G00157 (R05928, EC 2.4.1.135). Catalysed by galactosylgalactosylxylosylprotein 3-beta-glucuronosyltransferase 3: GlcAT-I (119654294).

Glycosaminoglycan biosynthesis, chondroitin sulfate backbone (module M00058, complete in this genome):
1) (Gal)2 (GlcA)1 (Xyl)1 (Ser)1 => (Gal)2 (GalNAc)1 (GlcA)1 (Xyl)1 (Ser)1. UDP-N-acetyl-D-galactosamine + G00157 <=> UDP + G00158 (R05929, EC 2.4.1.174). Catalysed by chondroitin sulfate N-acetylgalactosaminyltransferase 1/2: Csgalnact (119646653).
2) (Gal)2 (GalNAc)1 (GlcA)1 (Xyl)1 (Ser)1 => (Gal)2 (GalNAc)1 (GlcA)2 (Xyl)1 (Ser)1. UDP-D-glucuronate + G00158 <=> UDP + G00159 (R05931, EC 2.4.1.226). Catalysed by chondroitin polymerizing factor: Chpf (119656829); chondroitin sulfate synthase: Chsy (119657195).
3) (Gal)2 (GalNAc)1 (GlcA)2 (Xyl)1 (Ser)1 => (Gal)2 (GalNAc)2 (GlcA)2 (Xyl)1 (Ser)1. UDP-N-acetyl-D-galactosamine + G00159 <=> UDP + G00160 (R05932, EC 2.4.1.175). Catalysed by chondroitin polymerizing factor: Chpf; chondroitin sulfate synthase: Chsy.

Other genes on the map:
* 119661379: carbohydrate sulfotransferase 11 [K01017; EC 2.8.2.5]

Modules complete in this genome:
* Glycosaminoglycan biosynthesis, linkage tetrasaccharide (M00057)
* Glycosaminoglycan biosynthesis, chondroitin sulfate backbone (M00058)
